Peptidoglycan biosynthesis in Jiangella aurantiaca

Class: Cell wall biogenesis. Proteins placed by automatic annotation (unreviewed entries).

Member: D-alanine--D-alanine ligase (EC 6.3.2.4). Genes: ddl (E1262_23785, A0A4R5A2E8), ddl (E1262_21015, A0A4R5A828), ddl (E1262_02875, A0A4R5AKW4), vanA-Sc (E1262_01945, A0A4R5AL93)
  2 D-alanine + ATP = D-alanyl-D-alanine + ADP + phosphate + H(+) [RHEA:11224]
Member: UDP-N-acetylmuramate dehydrogenase (EC 1.3.1.98). Genes: murB (E1262_03925, A0A4R5AK37)
  UDP-N-acetyl-alpha-D-muramate + NADP(+) = UDP-N-acetyl-3-O-(1-carboxyvinyl)-alpha-D-glucosamine + NADPH + H(+) [RHEA:12248]
Member: glutamate racemase (EC 5.1.1.3). Genes: murI (E1262_19890, A0A4R5A6E7)
  L-glutamate = D-glutamate [RHEA:12813]
Member: UDP-N-acetylmuramoyl-L-alanine--D-glutamate ligase (EC 6.3.2.9). Genes: murD (E1262_11765, A0A4R5AEA3)
  UDP-N-acetyl-alpha-D-muramoyl-L-alanine + D-glutamate + ATP = UDP-N-acetyl-alpha-D-muramoyl-L-alanyl-D-glutamate + ADP + phosphate + H(+) [RHEA:16429]
Member: UDP-N-acetylglucosamine 1-carboxyvinyltransferase (EC 2.5.1.7). Genes: murA (E1262_23370, A0A4R5A5L3)
  phosphoenolpyruvate + UDP-N-acetyl-alpha-D-glucosamine = UDP-N-acetyl-3-O-(1-carboxyvinyl)-alpha-D-glucosamine + phosphate [RHEA:18681]
Member: UDP-N-acetylmuramate--L-alanine ligase (EC 6.3.2.8). Genes: murC (E1262_11780, A0A4R5AEP4)
  UDP-N-acetyl-alpha-D-muramate + L-alanine + ATP = UDP-N-acetyl-alpha-D-muramoyl-L-alanine + ADP + phosphate + H(+) [RHEA:23372]
Member: UDP-N-acetylmuramoyl-L-alanyl-D-glutamate--2,6-diaminopimelate ligase (EC 6.3.2.13). Genes: murE (E1262_11750, A0A4R5AB94)
  UDP-N-acetyl-alpha-D-muramoyl-L-alanyl-D-glutamate + meso-2,6-diaminopimelate + ATP = UDP-N-acetyl-alpha-D-muramoyl-L-alanyl-gamma-D-glutamyl-meso-2,6-diaminopimelate + ADP + phosphate + H(+) [RHEA:23676]
Member: UDP-N-acetylmuramoyl-tripeptide--D-alanyl-D-alanine ligase (EC 6.3.2.10). Genes: murF (E1262_11755, A0A4R5AFG2)
  D-alanyl-D-alanine + UDP-N-acetyl-alpha-D-muramoyl-L-alanyl-gamma-D-glutamyl-meso-2,6-diaminopimelate + ATP = UDP-N-acetyl-alpha-D-muramoyl-L-alanyl-gamma-D-glutamyl-meso-2,6-diaminopimeloyl-D-alanyl-D-alanine + ADP + phosphate + H(+) [RHEA:28374]
Member: phospho-N-acetylmuramoyl-pentapeptide-transferase (EC 2.7.8.13). Genes: mraY (E1262_17850, A0A4R5AAC2), mraY (E1262_11760, A0A4R5AD45)
  UDP-N-acetyl-alpha-D-muramoyl-L-alanyl-gamma-D-glutamyl-meso-2,6-diaminopimeloyl-D-alanyl-D-alanine + di-trans,octa-cis-undecaprenyl phosphate = di-trans,octa-cis-undecaprenyl diphospho-N-acetyl-alpha-D-muramoyl-L-alanyl-D-glutamyl-meso-2,6-diaminopimeloyl-D-alanyl-D-alanine + UMP [RHEA:28386]
Member: undecaprenyldiphospho-muramoylpentapeptide beta-N-acetylglucosaminyltransferase (EC 2.4.1.227). Genes: murG (E1262_11775, A0A4R5ABB0)
  di-trans,octa-cis-undecaprenyl diphospho-N-acetyl-alpha-D-muramoyl-L-alanyl-D-glutamyl-meso-2,6-diaminopimeloyl-D-alanyl-D-alanine + UDP-N-acetyl-alpha-D-glucosamine = di-trans,octa-cis-undecaprenyl diphospho-[N-acetyl-alpha-D-glucosaminyl-(1->4)]-N-acetyl-alpha-D-muramoyl-L-alanyl-D-glutamyl-meso-2,6-diaminopimeloyl-D-alanyl-D-alanine + UDP + H(+) [RHEA:31227]
Other members. Genes: E1262_26440 (A0A4R5A665), E1262_09985 (A0A4R5ACK3), E1262_13985 (A0A4R5ACZ7)
